Pyruvate oxidation in Sutcliffiella cohnii DSM 6307

Genome GCF_002250055.1 (Bacilli); 5 of 10 orthologous groups present.

- AcoB, Pyruvate/2-oxoglutarate/acetoin dehydrogenase complex, dehydrogenase (E1) component, beta subunit (COG0022; EC 1.2.4.1): BC6307_RS11195 (WP_066419369.1, 331 aa), BC6307_RS13450 (WP_066420039.1, 325 aa), BC6307_RS14590 (WP_066412992.1, 327 aa)
  N(6)-[(R)-lipoyl]-L-lysyl-[protein] + pyruvate + H(+) = N(6)-[(R)-S(8)-acetyldihydrolipoyl]-L-lysyl-[protein] + CO2
- AceF, Pyruvate/2-oxoglutarate dehydrogenase complex, dihydrolipoamide acyltransferase (E2) component (COG0508; EC 2.3.1.12): BC6307_RS11200 (WP_066419397.1, 407 aa), BC6307_RS13445 (WP_066420041.1, 431 aa), BC6307_RS14585 (WP_066412994.1, 443 aa)
  N(6)-[(R)-dihydrolipoyl]-L-lysyl-[protein] + acetyl-CoA = N(6)-[(R)-S(8)-acetyldihydrolipoyl]-L-lysyl-[protein] + CoA
- PorB, Pyruvate:ferredoxin oxidoreductase or related 2-oxoacid:ferredoxin oxidoreductase, beta subunit (COG1013; EC 1.2.7.1): BC6307_RS12265 (WP_066416524.1, 288 aa)
  2 oxidized [2Fe-2S]-[ferredoxin] + pyruvate + CoA = 2 reduced [2Fe-2S]-[ferredoxin] + acetyl-CoA + CO2 + H(+)
- AcoA, TPP-dependent pyruvate or acetoin dehydrogenase subunit alpha (COG1071; EC 1.2.4.1): BC6307_RS11190 (WP_066419368.1, 354 aa), BC6307_RS13455 (WP_066420036.1, 371 aa), BC6307_RS14595 (WP_066412990.1, 330 aa)
  N(6)-[(R)-lipoyl]-L-lysyl-[protein] + pyruvate + H(+) = N(6)-[(R)-S(8)-acetyldihydrolipoyl]-L-lysyl-[protein] + CO2
- PflD, Pyruvate-formate lyase (COG1882; EC 2.3.1.54): BC6307_RS14155 (WP_066414512.1, 743 aa)
  formate + acetyl-CoA = pyruvate + CoA
Not found in this genome: PorA (COG0674), PorG (COG1014), PorD (COG1144), AceE (COG2609), PDC1 (COG3961)
